Organism: Elaeis guineensis
Source: MapMan bin assignment (PLAZA 5.0)

Genes assigned to this bin (3):
- p5.00_sc00049_p0140
- p5.00_sc00081_p0024
- p5.00_sc00421_p0002

MapMan bin: Protein homeostasis > protein quality control > mitochondrial Hsp70 chaperone system > co-chaperone (Hsp40)
Identifier: 19.1.3.2
Parent bin: Protein homeostasis > protein quality control > mitochondrial Hsp70 chaperone system
